MapMan bin: Vesicle trafficking > multi-pathway trafficking regulation > vesicle tethering
Species: Oryza sativa Japonica Group
Database: MapMan bin assignment (MapMan store resource 541)
Identifier: 22.5.2
Parent bin: Vesicle trafficking > multi-pathway trafficking regulation
Child terms with annotated genes: Vesicle trafficking > multi-pathway trafficking regulation > vesicle tethering > RAB-GTPase activities (40); Vesicle trafficking > multi-pathway trafficking regulation > vesicle tethering > Golgin-mediated tethering (7); Vesicle trafficking > multi-pathway trafficking regulation > vesicle tethering > RAB-GTPase activation (20); Vesicle trafficking > multi-pathway trafficking regulation > vesicle tethering > RAB-GTPase guanyl-nucleotide exchange (1); Vesicle trafficking > multi-pathway trafficking regulation > vesicle tethering > RAB-GTPase membrane association (18); Vesicle trafficking > multi-pathway trafficking regulation > vesicle tethering > RAB5-RAB7-dependent pathway (11); Vesicle trafficking > multi-pathway trafficking regulation > vesicle tethering > TRAPP-II complex-specific components (5); Vesicle trafficking > multi-pathway trafficking regulation > vesicle tethering > TRAPP-III-complex-specific components (3); Vesicle trafficking > multi-pathway trafficking regulation > vesicle tethering > GARP/EARP complexes (6); Vesicle trafficking > multi-pathway trafficking regulation > vesicle tethering > HOPS/CORVET tethering complexes (8)

Vesicle trafficking > multi-pathway trafficking regulation > vesicle tethering > RAB-GTPase activities (40):
- LOC107275822 (ras-related protein Rab-2-A)
- LOC4324623 (ras-related protein RIC2-like)
- LOC4324675 (ras-related protein RIC1-like)
- LOC4324856 (ras-related protein Rab2BV)
- LOC4325347 (GTP-binding protein YPTM2)
- LOC4325946 (ras-related protein Rab7)
- LOC4326321 (ras-related protein RABA1f)
- LOC4327180 (ras-related protein Rab7)
- LOC4329809 (ras-related protein Rab-2-B)
- LOC4331607 (ras-related protein RABC2a)
- LOC4331646 (ras-related protein RABF1)
- LOC4331906 (ras-related protein RABH1e)
- LOC4333662 (ras-related protein Rab5A-like)
- LOC4334590 (ras-related protein RABE1c)
- LOC4334619 (ras-related protein Rab11C)
- LOC4334746 (ras-related protein RABA2a)
- LOC4336117 (ras-related protein Rab-2-B)
- LOC4337555 (ras-related protein RABA2a)
- LOC4337556 (GTP-binding protein YPTM1)
- LOC4338288 (ras-related protein RGP2-like)
- LOC4339021 (ras-related protein RABE1c)
- LOC4339322 (ras-related protein Rab7)
- LOC4339324 (ras-related protein RIC2-like)
- LOC4339450 (ras-related protein Rab7)
- LOC4339623 (ras-related protein RABA1f)
- LOC4341266 (ras-related protein RIC2-like)
- LOC4341888 (ras-related protein RHN1)
- LOC4342063 (ras-related protein RABA3)
- LOC4342644 (ras-related protein RABE1d)
- LOC4342802 (ras-related protein RABE1c)
- LOC4343293 (ras-related protein RABH1b)
- LOC4344016 (ras-related protein RABA5a)
- LOC4346088 (ras-related protein RABA5c)
- LOC4346614 (ras-related protein RGP1-like)
- LOC4346744 (ras-related protein RABA1f)
- LOC4347642 (ras-related protein RABA3)
- LOC4348493 (ras-related protein Rab11D)
- LOC4348725 (ras-related protein RABF1)
- LOC4348795 (ras-related protein RABC2a)
- LOC4352862 (ras-related protein RABF2a)

Vesicle trafficking > multi-pathway trafficking regulation > vesicle tethering > Golgin-mediated tethering (7):
- LOC4333881 (protein CASP)
- LOC4337236 (golgin candidate 2)
- LOC4339592 (golgin candidate 5)
- LOC4345460 (golgin candidate 4)
- LOC4326171 (golgin-84-like)
- LOC4343206 (protein GRIP)
- LOC4352428 (golgin candidate 6)

Vesicle trafficking > multi-pathway trafficking regulation > vesicle tethering > RAB-GTPase activation (20):
LOC4326813, LOC4346233, LOC4341748, LOC4324984, LOC4339042, LOC4349126, LOC4347651, LOC4332461, LOC4346700, LOC4327418, LOC4350806, LOC4335615, LOC4345310, LOC4331097, LOC4346046, LOC4347577, LOC4330486, LOC4350509, LOC4345560, LOC4343429

Vesicle trafficking > multi-pathway trafficking regulation > vesicle tethering > RAB-GTPase guanyl-nucleotide exchange (1):
- LOC4341539 (uncharacterized LOC4341539)

Vesicle trafficking > multi-pathway trafficking regulation > vesicle tethering > RAB-GTPase membrane association (18):
LOC4346463 LOC4327326 LOC4341838 LOC4346013 LOC107277179 LOC4327478 LOC4338357 LOC4338980 LOC4334064 LOC4334436 LOC4338812 LOC_Os01g61170 LOC4339088 LOC4332418 LOC_Os11g01610 LOC4326267 LOC4342895 LOC4351274

Vesicle trafficking > multi-pathway trafficking regulation > vesicle tethering > RAB5-RAB7-dependent pathway (11):
LOC4331646, LOC4341636, LOC4334742, LOC4352862, LOC4332330, CCZ1, LOC4347872, LOC4333662, LOC4324304, LOC4348725, LOC4341888

Vesicle trafficking > multi-pathway trafficking regulation > vesicle tethering > TRAPP-II complex-specific components (5):
LOC4331653 LOC4336316 LOC4347731 LOC4349022 LOC4352484

Vesicle trafficking > multi-pathway trafficking regulation > vesicle tethering > TRAPP-III-complex-specific components (3):
LOC4330514, LOC4334355, LOC4329625

Vesicle trafficking > multi-pathway trafficking regulation > vesicle tethering > GARP/EARP complexes (6):
- LOC4334042 (vacuolar protein sorting-associated protein 51 homolog)
- LOC4348958 (vacuolar protein sorting-associated protein 52 A)
- LOC4324975 (vacuolar protein sorting-associated protein 53 A)
- LOC4349288 (syndetin)
- LOC4333120 (vacuolar protein sorting-associated protein 52 A)
- LOC9267478 (vacuolar protein sorting-associated protein 54, chloroplastic)

Vesicle trafficking > multi-pathway trafficking regulation > vesicle tethering > HOPS/CORVET tethering complexes (8):
LOC4326864, LOC4328144, LOC4333909, LOC4335134, LOC4335201, LOC4335642, LOC4337547, LOC4344807
